Clusters of the STRING functional association network
Organism: Streptomyces uncialis

Mostly uncharacterized, incl. DNA integration, and Mtb iron assimilation by chelation: OKH96599.1, OKH96600.1, OKH95461.1, OKH95760.1, OKH95761.1, OKH95762.1, OKH96726.1, OKH96469.1, OKH96832.1, OKH94365.1, OKH94505.1, OKH94506.1, OKH94587.1, OKH94588.1, OKH94589.1, OKH94629.1, OKH94630.1, OKH94631.1, OKH94632.1, OKH94688.1, OKH94977.1, OKH93919.1, OKH93920.1, OKH94048.1, OKH94049.1, OKH94050.1, OKH94154.1, OKH94155.1, OKH94209.1, OKH93347.1, OKH93348.1, OKH93349.1, OKH93579.1, OKH93580.1, OKH92278.1, OKH92397.1, OKH92297.1, OKH92298.1, OKH91784.1, OKH91785.1, OKH91786.1, OKH92042.1, OKH92043.1, OKH90819.1, OKH90820.1, OKH90523.1, OKH90419.1, OKH90420.1, OKH90524.1
Mixed, incl. DNA integration, and Mtb iron assimilation by chelation: OKH96599.1, OKH96600.1, OKH95461.1, OKH96726.1, OKH94365.1, OKH94505.1, OKH94506.1, OKH94587.1, OKH94588.1, OKH94589.1, OKH94629.1, OKH94630.1, OKH94631.1, OKH94632.1, OKH94688.1, OKH94977.1, OKH93919.1, OKH93920.1, OKH94048.1, OKH94049.1, OKH94050.1, OKH94154.1, OKH94155.1, OKH94209.1, OKH93579.1, OKH93580.1, OKH92278.1, OKH92397.1, OKH92297.1, OKH92298.1, OKH91784.1, OKH91785.1, OKH91786.1, OKH92042.1, OKH92043.1, OKH90819.1, OKH90820.1, OKH90523.1, OKH90419.1, OKH90420.1, OKH90524.1
Mixed, incl. Mtb iron assimilation by chelation, and DNA integration: OKH96599.1, OKH96600.1, OKH94505.1, OKH94506.1, OKH94587.1, OKH94588.1, OKH94589.1, OKH94629.1, OKH94630.1, OKH94631.1, OKH94632.1, OKH93919.1, OKH93920.1, OKH94048.1, OKH94049.1, OKH94050.1, OKH94154.1, OKH94155.1, OKH94209.1, OKH93579.1, OKH93580.1, OKH92278.1, OKH92397.1, OKH92297.1, OKH92298.1
Mixed, incl. Mtb iron assimilation by chelation, and Portal protein: OKH96599.1, OKH96600.1, OKH94505.1, OKH94506.1, OKH94629.1, OKH94630.1, OKH94631.1, OKH94632.1, OKH93919.1, OKH93920.1, OKH94048.1, OKH94049.1, OKH94050.1, OKH93579.1, OKH93580.1, OKH92278.1, OKH92397.1, OKH92297.1, OKH92298.1
Mixed, incl. Mtb iron assimilation by chelation, and Portal protein: OKH96599.1, OKH96600.1, OKH94505.1, OKH94506.1, OKH94629.1, OKH94630.1, OKH94631.1, OKH94632.1, OKH94048.1, OKH94049.1, OKH94050.1, OKH93579.1, OKH93580.1, OKH92278.1
Mtb iron assimilation by chelation, and Tetracycline repressor TetR, C-terminal: OKH94629.1, OKH94630.1, OKH94631.1, OKH94632.1, OKH94048.1, OKH94049.1, OKH94050.1
Phosphotransferase system: OKH96684.1, OKH93314.1, OKH92409.1, OKH92410.1, OKH91211.1, OKH91212.1
Mixed, incl. Portal protein, and Integrase/recombinase, N-terminal: OKH96599.1, OKH96600.1, OKH94505.1, OKH94506.1, OKH93579.1, OKH93580.1, OKH92278.1
Mixed, incl. Creatinase, N-terminal, and DoxX: OKH94587.1, OKH94588.1, OKH94589.1, OKH94154.1, OKH94155.1, OKH94209.1
Mixed, incl. Lantibiotic biosynthesis dehydratase C-term, and Pfam phage integrase family: OKH95461.1, OKH96726.1, OKH94365.1, OKH94688.1, OKH94977.1, OKH91784.1, OKH91785.1, OKH91786.1, OKH92042.1, OKH92043.1, OKH90523.1, OKH90419.1, OKH90420.1, OKH90524.1
Mixed, incl. Lantibiotic biosynthesis dehydratase C-term, and Tricorn protease: OKH95461.1, OKH96726.1, OKH94365.1, OKH94688.1, OKH90523.1, OKH90419.1, OKH90420.1, OKH90524.1
Mixed, incl. Pfam phage integrase family, and CAAX-box protein processing: OKH94977.1, OKH91784.1, OKH91785.1, OKH91786.1, OKH92042.1, OKH92043.1
Mixed, incl. Restriction endodeoxyribonuclease activity, and ADP-ribosylglycohydrolase: OKH96469.1, OKH96832.1, OKH93347.1, OKH93348.1, OKH93349.1
Mixed, incl. A-factor biosynthesis hotdog domain, and Polyamine biosynthetic process: OKH92256.1, OKH92257.1, OKH92258.1, OKH92259.1, OKH92260.1
Mixed, incl. ABC transporter, lipoprotein release, LolD-like, and ABC3 transporter permease protein domain: OKH95557.1, OKH95558.1, OKH95559.1, OKH96643.1, OKH95996.1, OKH95997.1, OKH96011.1, OKH96012.1, OKH96265.1, OKH96266.1, OKH94636.1, OKH94637.1, OKH94638.1, OKH94884.1, OKH94885.1, OKH94946.1, OKH94947.1, OKH94948.1, OKH93935.1, OKH93936.1, OKH93937.1, OKH94168.1, OKH93334.1, OKH93756.1, OKH93486.1, OKH93487.1, OKH93488.1, OKH93004.1, OKH93075.1, OKH91779.1, OKH91780.1, OKH91781.1, OKH91782.1, OKH91783.1, OKH92112.1, OKH92113.1, OKH92050.1, OKH92051.1, OKH92114.1, OKH91308.1, OKH90828.1, OKH90829.1, OKH91309.1, OKH90832.1, OKH90833.1, OKH90933.1, OKH90934.1, OKH91053.1, OKH91367.1, OKH91090.1, OKH91381.1, OKH91382.1, OKH90407.1
Mixed, incl. MacB, ATP-binding domain, and ABC3 transporter permease protein domain: OKH95557.1, OKH95558.1, OKH95559.1, OKH96643.1, OKH95996.1, OKH95997.1, OKH96011.1, OKH96012.1, OKH94636.1, OKH94637.1, OKH94638.1, OKH94884.1, OKH94885.1, OKH93935.1, OKH93936.1, OKH93937.1, OKH93334.1, OKH93075.1, OKH91779.1, OKH91780.1, OKH91781.1, OKH91782.1, OKH91783.1, OKH92112.1, OKH92113.1, OKH92050.1, OKH92051.1, OKH92114.1, OKH91308.1, OKH90828.1, OKH90829.1, OKH91309.1, OKH90832.1, OKH90833.1, OKH91053.1, OKH91367.1, OKH91090.1, OKH91381.1, OKH91382.1
ABC3 transporter permease protein domain, and MacB, ATP-binding domain: OKH96643.1, OKH95996.1, OKH95997.1, OKH96011.1, OKH96012.1, OKH94636.1, OKH94637.1, OKH94638.1, OKH94884.1, OKH94885.1, OKH93334.1, OKH93075.1, OKH91779.1, OKH91780.1, OKH91781.1, OKH91782.1, OKH91783.1, OKH92112.1, OKH92113.1, OKH92050.1, OKH92051.1, OKH92114.1, OKH91308.1, OKH90828.1, OKH90829.1, OKH91309.1, OKH90832.1, OKH90833.1, OKH91053.1, OKH91367.1, OKH91090.1, OKH91381.1, OKH91382.1
ABC3 transporter permease protein domain, and MacB, ATP-binding domain: OKH96643.1, OKH95996.1, OKH95997.1, OKH96011.1, OKH96012.1, OKH94636.1, OKH94637.1, OKH94638.1, OKH94884.1, OKH94885.1, OKH93334.1, OKH93075.1, OKH92112.1, OKH92113.1, OKH92050.1, OKH92051.1, OKH92114.1, OKH91308.1, OKH90828.1, OKH90829.1, OKH91309.1, OKH90832.1, OKH90833.1, OKH91053.1, OKH91367.1, OKH91090.1, OKH91381.1, OKH91382.1
ABC3 transporter permease protein domain, and MacB, ATP-binding domain: OKH95996.1, OKH95997.1, OKH96011.1, OKH96012.1, OKH94884.1, OKH93334.1, OKH90832.1, OKH90833.1, OKH91053.1, OKH91367.1, OKH91090.1, OKH91381.1, OKH91382.1
ABC3 transporter permease protein domain, and MacB, ATP-binding domain: OKH94884.1, OKH93334.1, OKH91090.1, OKH91381.1, OKH91382.1
FtsX-like permease family, and MacB, ATP-binding domain: OKH95996.1, OKH95997.1, OKH96011.1, OKH96012.1, OKH91053.1, OKH91367.1
Mixed, incl. Peptidoglycan binding-like, and MacB-like periplasmic core domain: OKH96643.1, OKH94885.1, OKH93075.1, OKH92112.1, OKH92113.1, OKH92050.1, OKH92051.1, OKH92114.1, OKH91308.1, OKH90828.1, OKH90829.1, OKH91309.1
Mixed, incl. Peptidoglycan binding-like, and MacB-like periplasmic core domain: OKH92112.1, OKH92113.1, OKH92050.1, OKH92051.1, OKH92114.1
Mixed, incl. GlmS/FrlB, SIS domain 2, and Alpha-D-phosphohexomutase, alpha/beta/alpha domain I: OKH95819.1, glmU, OKH96123.1, nagB, OKH96428.1, OKH91757.1, OKH91758.1, manB, OKH91768.1, glmS, glmM, glmS-2, OKH90736.1, OKH90306.1
Mixed, incl. Protein of unknown function DUF6087, and MacB-like periplasmic core domain: OKH91779.1, OKH91780.1, OKH91781.1, OKH91782.1, OKH91783.1
GlmS/FrlB, SIS domain 2, and N-acetylglucosamine metabolic process: OKH95819.1, nagB, OKH96428.1, glmS-2, OKH90306.1
Mixed, incl. Zinc ion transport, and Zinc-uptake complex component A periplasmic: OKH96265.1, OKH96266.1, OKH94946.1, OKH94947.1, OKH94948.1, OKH93756.1, OKH93486.1, OKH93487.1, OKH93488.1, OKH90933.1, OKH90934.1
Zinc ion transport, and ABC 3 transport family: OKH94946.1, OKH94947.1, OKH94948.1, OKH90933.1, OKH90934.1
Mostly uncharacterized, incl. Prohibitin homologues, and Rhomboid family: OKH95482.1, OKH95614.1, OKH95857.1, OKH95858.1, OKH95859.1, OKH95860.1, OKH95861.1, OKH95862.1, OKH95863.1, OKH95864.1, OKH96792.1, OKH96279.1, OKH96280.1, OKH96793.1, OKH96794.1, OKH94614.1, OKH95116.1, OKH94032.1, OKH94297.1, OKH94033.1, OKH94034.1, OKH94035.1, OKH94036.1, OKH94298.1, OKH92818.1, OKH92819.1, OKH92820.1, OKH92821.1, OKH92098.1, OKH91688.1, OKH91689.1, OKH91746.1, OKH91185.1, OKH90580.1, OKH90581.1, ftsH, OKH90251.1
Mixed, incl. Prohibitin homologues, and Rhomboid family: OKH95482.1, OKH95857.1, OKH95858.1, OKH95859.1, OKH95860.1, OKH95861.1, OKH95862.1, OKH95863.1, OKH95864.1, OKH96792.1, OKH96279.1, OKH96280.1, OKH96793.1, OKH96794.1, OKH94614.1, OKH92818.1, OKH92819.1, OKH92820.1, OKH92821.1, OKH92098.1, OKH91688.1, OKH91689.1, OKH91746.1, OKH91185.1, ftsH
Mixed, incl. Prohibitin homologues, and Rhomboid family: OKH95482.1, OKH96792.1, OKH96279.1, OKH96280.1, OKH96793.1, OKH96794.1, OKH94614.1, OKH92818.1, OKH92819.1, OKH92820.1, OKH92821.1, OKH92098.1, OKH91688.1, OKH91689.1, OKH91746.1, OKH91185.1, ftsH
Mixed, incl. Prohibitin homologues, and Rhomboid family: OKH95482.1, OKH96792.1, OKH96279.1, OKH96280.1, OKH96793.1, OKH96794.1, OKH94614.1, OKH92098.1, OKH91185.1, ftsH
Rhomboid family, and Prohibitin homologues: OKH95482.1, OKH94614.1, OKH92098.1, OKH91185.1, ftsH
Mixed, incl. Prohibitin homologues, and Arc-type ribbon-helix-helix: OKH96792.1, OKH96279.1, OKH96280.1, OKH96793.1, OKH96794.1
Mixed, incl. RNA ligase activity, and Transmembrane secretion effector: OKH95860.1, OKH95861.1, OKH95862.1, OKH95863.1, OKH95864.1
Mostly uncharacterized, incl. CHAT domain, and Cellular response to pH: OKH95614.1, OKH95116.1, OKH94032.1, OKH94297.1, OKH94033.1, OKH94034.1, OKH94035.1, OKH94036.1, OKH94298.1, OKH90580.1, OKH90581.1, OKH90251.1
Mixed, incl. Lipase activity, and ATPase, AAA-type, core: OKH94032.1, OKH94297.1, OKH94034.1, OKH94035.1, OKH94036.1
Mixed, incl. Endonuclease/Exonuclease/phosphatase family, and Sulfur amino acid metabolic process: OKH95533.1, OKH95882.1, OKH96822.1, OKH96437.1, OKH96438.1, OKH96835.1, OKH95168.1, OKH94451.1, OKH94452.1, OKH95218.1, OKH94720.1, OKH94721.1, OKH94722.1, egtA, egtB, egtC, egtD, OKH94751.1, OKH94820.1, OKH95284.1, OKH95297.1, OKH93826.1, OKH93827.1, OKH93828.1, OKH93829.1, OKH94258.1, OKH93830.1, OKH94044.1, OKH94045.1, OKH94046.1, OKH94184.1, OKH93776.1, OKH93182.1, OKH92877.1, OKH92878.1, OKH92894.1, OKH92895.1, OKH92896.1, OKH92897.1, OKH92898.1, sufC, OKH92901.1, OKH92902.1, OKH92904.1, OKH92905.1, OKH93226.1, OKH93132.1, OKH92768.1, OKH92310.1, OKH90889.1, OKH91242.1, OKH91243.1
Mostly uncharacterized, incl. Endonuclease/Exonuclease/phosphatase family, and Ergothioneine metabolic process: OKH95533.1, OKH95882.1, OKH96822.1, OKH96437.1, OKH96438.1, OKH96835.1, OKH95168.1, OKH94451.1, OKH94452.1, OKH95218.1, OKH94720.1, OKH94721.1, OKH94722.1, egtA, egtB, egtC, egtD, OKH94751.1, OKH94820.1, OKH95284.1, OKH95297.1, OKH93830.1, OKH94044.1, OKH94045.1, OKH94046.1, OKH94184.1, OKH93776.1, OKH93182.1, OKH92877.1, OKH92878.1, OKH92894.1, OKH92895.1, OKH92896.1, OKH92897.1, OKH92898.1, sufC, OKH92901.1, OKH92902.1, OKH92904.1, OKH92905.1, OKH93226.1, OKH93132.1, OKH92768.1, OKH92310.1, OKH90889.1, OKH91242.1, OKH91243.1
Mixed, incl. Ergothioneine metabolic process, and Endonuclease/Exonuclease/phosphatase family: OKH95533.1, OKH95882.1, OKH95218.1, egtA, egtB, egtC, egtD, OKH94751.1, OKH94820.1, OKH95284.1, OKH95297.1, OKH93830.1, OKH94044.1, OKH94045.1, OKH94046.1, OKH94184.1, OKH93776.1, OKH93182.1, OKH92877.1, OKH92878.1, OKH92894.1, OKH92895.1, OKH92896.1, OKH92897.1, OKH92898.1, sufC, OKH92901.1, OKH92902.1, OKH92904.1, OKH92905.1, OKH93226.1, OKH93132.1, OKH92768.1, OKH92310.1, OKH90889.1
